A KEGG organism pathway
Organism: Lysinibacillus louembei (Prokaryotes > Bacteria > Bacilli > Lysinibacillus)
The steps and any description are KEGG's general ones. This genome's genes are matched to them by orthology.

## Genes
* mutS (R6U77_18560): DNA mismatch repair protein MutS [K03555]
* R6U77_06210: endonuclease MutS2 [K07456]
* R6U77_12560: endonuclease MutS2 [K07456]
* mutL (R6U77_18555): DNA mismatch repair endonuclease MutL [K03572]
* helD (R6U77_03040): RNA polymerase recycling motor HelD [K03657; EC 5.6.2.4]
* helD (R6U77_05430): RNA polymerase recycling motor HelD [K03657; EC 5.6.2.4]
* pcrA (R6U77_08445): DNA helicase PcrA [K03657; EC 5.6.2.4]
* xseA (R6U77_13675): exodeoxyribonuclease VII large subunit [K03601; EC 3.1.11.6]
* xseB (R6U77_13680): exodeoxyribonuclease VII small subunit [K03602; EC 3.1.11.6]
* recJ (R6U77_13185): single-stranded-DNA-specific exonuclease RecJ [K07462; EC 3.1.-.-]
* ssb (R6U77_05000): single-stranded DNA-binding protein [K03111]
* dnaE (R6U77_12145): DNA polymerase III subunit alpha [K02337; EC 2.7.7.7]
* R6U77_10010: exonuclease domain-containing protein [K03763; EC 2.7.7.7]
* R6U77_18800: PolC-type DNA polymerase III [K03763; EC 2.7.7.7]
* dnaN (R6U77_04905): DNA polymerase III subunit beta [K02338; EC 2.7.7.7]
* dnaX (R6U77_04640): DNA polymerase III subunit gamma/tau [K02343; EC 2.7.7.7]
* holA (R6U77_17220): DNA polymerase III subunit delta [K02340; EC 2.7.7.7]
* holB (R6U77_04570): DNA polymerase III subunit delta' [K02341; EC 2.7.7.7]
* ligA (R6U77_08450): NAD-dependent DNA ligase LigA [K01972; EC 6.5.1.2]

The pathway described above: Mismatch repair - Lysinibacillus louembei
KEGG pathway llb03430
Class: Genetic Information Processing > Replication and repair

DNA mismatch repair (MMR) is a highly conserved biological pathway that plays a key role in maintaining genomic stability. MMR corrects DNA mismatches generated during DNA replication, thereby preventing mutations from becoming permanent in dividing cells. MMR also suppresses homologous recombination and was recently shown to play a role in DNA damage signaling. Defects in MMR are associated with genome-wide instability, predisposition to certain types of cancer including HNPCC, resistance to certain chemotherapeutic agents, and abnormalities in meiosis and sterility in mammalian systems. The Escherichia coli MMR pathway has been extensively studied and is well characterized. In E. coli, the mismatch-activated MutS-MutL-ATP complex licenses MutH to incise the nearest unmethylated GATC sequence. UvrD and an exonuclease generate a gap. This gap is filled by pol III and DNA ligase. The GATC sites are then methylated by Dam. Several human MMR proteins have been identified based on their homology to E. coli MMR proteins. These include human homologs of MutS and MutL. Although E. coli MutS and MutL proteins are homodimers, human MutS and MutL homologs are heterodimers. The role of hemimethylated dGATC sites as a signal for strand discrimination is not conserved from E. coli to human. Human MMR is presumed to be nick-directed in vivo, and is thought to discriminate daughter and template strands using a strand-specific nick.
